# Nutrient uptake > nitrogen assimilation > nitrate uptake system > transcriptional repressor (NIGT)

Organism: Magnolia biondii
Source: MapMan bin assignment (PLAZA 5.0)

Genes assigned to this bin (2):
- MBI16_g25110_MAGBIO
- MBI09_g05204_MAGBIO

Identifier: 25.1.2.3
Parent bin: Nutrient uptake > nitrogen assimilation > nitrate uptake system
